Organism: Homo sapiens

Components:
CYP26A1 (Cytochrome P450 26A1, UniProt O43174)
POPDC1 (Popeye domain-containing protein 1, UniProt Q8NE79)
KCNS3 (Delayed-rectifier potassium channel regulatory subunit KCNS3, UniProt Q9BQ31)
KCNQ5 (Potassium voltage-gated channel subfamily KQT member 5, UniProt Q9NR82)
SUCO (SUN domain-containing ossification factor, UniProt Q9UBS9)

hu.MAP: huMAP3_13896.1
Evidence: machine learning method evidence used in automatic assertion (ECO:0008004)

Complex: Predicted complex CYP26A1-KCNQ5-KCNS3-POPDC1 and others
Complex Portal accession: CPX-20122